# Integrated stress response (ISR) signaling pathway - Bombus pascuorum (common carder bee)
KEGG pathway bpas04156
Organism: Bombus pascuorum (common carder bee) (Eukaryotes > Animals > Insects > Hymenoptera)
Derived from the reference map by orthology, which does not show that the pathway is active here.
Class: Cellular Processes > Cell growth and death

Genes
* eIF2alpha (132914117): translation initiation factor 2 subunit 1 [K03237]
* eIF2beta (132913466): translation initiation factor 2 subunit 2 [K03238]
* eIF2Balpha (132909966): translation initiation factor eIF-2B subunit alpha [K03239]
* eIF2Bepsilon (132909503): translation initiation factor eIF-2B subunit epsilon [K03240]
* eIF2Bgamma (132914468): translation initiation factor eIF-2B subunit gamma [K03241]
* eIF2Bdelta (132912173): translation initiation factor eIF-2B subunit delta [K03680]
* eIF2Bbeta (132912299): translation initiation factor eIF-2B subunit beta [K03754]
* Hsc70-5 (132910403): heat shock 70 kDa protein cognate 5 [K04043]
* 132910870: heat shock protein 60A-like [K04077; EC 5.6.1.7]
* 132910420: heat shock protein 83 [K04079]
* Hsp90 (132916221): heat shock protein 83-like [K04079]
* crc (132908919): cyclic AMP-dependent transcription factor ATF-4 [K04374]
* 132905921: serine/threonine-protein phosphatase PP1-beta catalytic subunit isoform X1 [K06269; EC 3.1.3.16]
* 132907989: serine/threonine-protein phosphatase alpha-2 isoform [K06269; EC 3.1.3.16]
* Tor (132907176): serine/threonine-protein kinase mTOR [K07203; EC 2.7.11.1]
* raptor (132907376): regulatory associated protein of mTOR [K07204]
* 132906993: putative glutathione-specific gamma-glutamylcyclotransferase 2 [K07232; EC 4.3.2.7]
* 132915510: putative glutathione-specific gamma-glutamylcyclotransferase 2 [K07232; EC 4.3.2.7]
* Lst8 (132912982): target of rapamycin complex subunit LST8 [K08266]
* Atg8a (132913742): gamma-aminobutyric acid receptor-associated protein [K08341]
* Lon (132909517): lon protease homolog, mitochondrial isoform X1 [K08675; EC 3.4.21.53]
* PEK (132916831): eukaryotic translation initiation factor 2-alpha kinase [K08860; EC 2.7.11.1]
* Hsc70-3 (132905249): endoplasmic reticulum chaperone BiP isoform X1 [K09490; EC 5.6.1.10]
* PRAS40 (132911960): proline-rich AKT1 substrate 1 [K16184]
* 132909542: eukaryotic translation initiation factor 2-alpha kinase 1-like isoform X1 [K16194; EC 2.7.11.1]
* Gcn2 (132907351): eIF-2-alpha kinase GCN2 [K16196; EC 2.7.11.1]
* Tti1 (132910007): TELO2-interacting protein 1 homolog isoform X1 [K20403]
* Chchd2 (132906838): coiled-coil-helix-coiled-coil-helix domain-containing protein 2 [K22758]
